(R)-pantothenate biosynthesis in Paenibacillus whitsoniae

Class: Cofactor biosynthesis. Proteins placed by automatic annotation (unreviewed entries).

Sub-pathway: (R)-pantoate from 3-methyl-2-oxobutanoate
Step 1 of 2: 3-methyl-2-oxobutanoate hydroxymethyltransferase (EC 2.1.2.11). Genes: panB (EJQ19_07095, A0A3S0A616)
  (6R)-5,10-methylene-5,6,7,8-tetrahydrofolate + 3-methyl-2-oxobutanoate + H2O = 2-dehydropantoate + (6S)-5,6,7,8-tetrahydrofolate [RHEA:11824]
Step 2 of 2: 2-dehydropantoate 2-reductase (EC 1.1.1.169). Genes: EJQ19_20665 (A0A3S0AMH2)
  (R)-pantoate + NADP(+) = 2-dehydropantoate + NADPH + H(+) [RHEA:16233]

Sub-pathway: beta-alanine from L-aspartate
Step 1 of 1: aspartate 1-decarboxylase (EC 4.1.1.11). Genes: panD (EJQ19_10980, A0A3S0CCG8), panD (EJQ19_07085, A0A430JHC5)
  L-aspartate + H(+) = beta-alanine + CO2 [RHEA:19497]

Sub-pathway: (R)-pantothenate from (R)-pantoate and beta-alanine
Step 1 of 1: pantoate--beta-alanine ligase (AMP-forming) (EC 6.3.2.1). Genes: panC (EJQ19_07090, A0A3S0CC19)
  (R)-pantoate + beta-alanine + ATP = (R)-pantothenate + AMP + diphosphate + H(+) [RHEA:10912]
